One subsystem of EMBL GEMs Xenorhabdus innexi HGB1681 deposited as PTA 6826 in the American Type Culture Collection, a genome-scale metabolic model of Xenorhabdus innexi HGB1681 deposited as PTA 6826 in the American Type Culture Collection: 3 reactions and 4 genes.
The model file names no subsystems; reactions are grouped by the subsystem or pathway that their identifiers have in BiGG, VMH, KEGG or MetaCyc, so a group may be only a fragment of its pathway.

1. FMNH2 dependent monooxygenase
   Reduced FMN + O2 + Taurine -> Aminoacetaldehyde + FMN + H+ + H2O + Sulfite  (cytosol)
   Genes: WP_086955469.1

2. Aminoacetaldehyde oxidation
   Aminoacetaldehyde + H2O + NAD+ -> Glycine + 2 H+ + NADH  (cytosol)
   Genes: WP_086953878.1

3. Sulfite reductase (NADPH2), EC 1.8.1.2
   5 H+ + 3 NADPH + Sulfite -> 3 H2O + Hydrogen sulfide + 3 NADP+  (cytosol)
   Genes: WP_086955335.1 and WP_086955336.1

Subsystem: Sulfur metabolism